MapMan bin: Protein biosynthesis > mRNA quality control > NMD Nonsense-Mediated Decay > effector protein (UPF1)
Species: Triticum dicoccoides
Database: MapMan bin assignment (PLAZA 5.0)
Identifier: 17.3.2.3
Parent bin: Protein biosynthesis > mRNA quality control > NMD Nonsense-Mediated Decay

Genes assigned to this bin (2):
- TRIDC2AG031430
- TRIDC2BG036340
